UDP-N-acetyl-alpha-D-glucosamine biosynthesis in Lactobacillus porci

Class: Nucleotide-sugar biosynthesis. Proteins placed by automatic annotation (unreviewed entries).

Sub-pathway: UDP-N-acetyl-alpha-D-glucosamine from N-acetyl-alpha-D-glucosamine 1-phosphate
Step 1 of 1: UDP-N-acetylglucosamine diphosphorylase (EC 2.7.7.23); glucosamine-1-phosphate N-acetyltransferase (EC 2.3.1.157). Genes: glmU (FYJ62_00275, A0A6A8MAC9)
  N-acetyl-alpha-D-glucosamine 1-phosphate + UTP + H(+) = UDP-N-acetyl-alpha-D-glucosamine + diphosphate [RHEA:13509]
  alpha-D-glucosamine 1-phosphate + acetyl-CoA = N-acetyl-alpha-D-glucosamine 1-phosphate + CoA + H(+) [RHEA:13725]
